A KEGG organism pathway
Organism: Stenotrophomonas rhizophila (Prokaryotes > Bacteria > other Gammaproteobacteria > Stenotrophomonas)
Projected from a reference pathway through KEGG orthologs, so not all of it need apply to this organism.

Reactions:
  UDP-glucose <=> UDP-glucuronate. UDP-glucose + H2O + 2 NAD+ <=> UDP-glucuronate + 2 NADH + 2 H+ (R00286, EC 1.1.1.22). Catalysed by UDPglucose 6-dehydrogenase: BAY15_2363.
  D-Xylulose <=> D-Xylulose 5-phosphate. ATP + D-Xylulose <=> ADP + D-Xylulose 5-phosphate (R01639, EC 2.7.1.17). Catalysed by xylulokinase: BAY15_2026.
  D-Glucose 1-phosphate => UDP-glucose. UTP + D-Glucose 1-phosphate <=> Diphosphate + UDP-glucose (R00289, EC 2.7.7.9). Catalysed by UTP--glucose-1-phosphate uridylyltransferase: BAY15_1703.
  D-Xylose <=> D-Xylulose (R01432, EC 5.3.1.5). Catalysed by xylose isomerase: BAY15_2025.
  5-Dehydro-4-deoxy-D-glucuronate <=> (4S)-4,6-Dihydroxy-2,5-dioxohexanoate (R04383, EC 5.3.1.17). Catalysed by 4-deoxy-L-threo-5-hexosulose-uronate ketol-isomerase: BAY15_0167.
  2-Dehydro-3-deoxy-D-gluconate <=> (4S)-4,6-Dihydroxy-2,5-dioxohexanoate. 2-Dehydro-3-deoxy-D-gluconate + NAD+ <=> (4S)-4,6-Dihydroxy-2,5-dioxohexanoate + NADH + H+ (R01542, EC 1.1.1.127). Catalysed by 2-dehydro-3-deoxy-D-gluconate 5-dehydrogenase: BAY15_0168.
  D-Ribulose 5-phosphate <=> D-Xylulose 5-phosphate (R01529, EC 5.1.3.1). Catalysed by ribulose-phosphate 3-epimerase: BAY15_3472.

Name of this pathway: Pentose and glucuronate interconversions - Stenotrophomonas rhizophila
KEGG pathway srh00040
Class: Metabolism > Carbohydrate metabolism
